D-glucarate degradation in Pannonibacter phragmitetus

Class: Carbohydrate acid metabolism. Proteins placed by automatic annotation (unreviewed entries).

Sub-pathway: 2,5-dioxopentanoate from D-glucarate
Step 2 of 2: 5-dehydro-4-deoxyglucarate dehydratase (EC 4.2.1.41). Genes: APZ00_25055 (A0A0L0IT44)
  5-dehydro-4-deoxy-D-glucarate + H(+) = 2,5-dioxopentanoate + CO2 + H2O [RHEA:24608]
